Mycolic acid biosynthesis - Tabrizicola piscis
KEGG pathway taw00074
Organism: Tabrizicola piscis (Prokaryotes > Bacteria > Alphaproteobacteria > Tabrizicola)
Derived from the reference map by orthology, which does not show that the pathway is active here.
Class: Metabolism > Lipid metabolism

Reactions
- Malonyl-CoA + Acyl-carrier protein => Malonyl-[acyl-carrier protein]. Malonyl-CoA + Acyl-carrier protein <=> CoA + Malonyl-[acyl-carrier protein] (R01626, EC 2.3.1.39). Catalysed by [acyl-carrier-protein] S-malonyltransferase: fabD (EI545_19445).
- Apo-[acyl-carrier protein] => Acyl-carrier protein. CoA + Apo-[acyl-carrier protein] <=> Adenosine 3',5'-bisphosphate + Acyl-carrier protein (R01625, EC 2.7.8.7). Catalysed by holo-[acyl-carrier protein] synthase: EI545_08325.

Other genes on the map
- EI545_19455: acyl carrier protein [K02078]
- EI545_20220: acyl carrier protein [K02078]
